A KEGG organism pathway
Organism: Serinicoccus hydrothermalis (Prokaryotes > Bacteria > Actinomycetota > Serinicoccus)
Genes are placed on KEGG's reference pathway by orthology. The organism may not use every step.

Reactions:
  L-Aspartate => 4-Phospho-L-aspartate. ATP + L-Aspartate <=> ADP + 4-Phospho-L-aspartate (R00480, EC 2.7.2.4). Catalysed by aspartate kinase: SGUI_3155.
  Sulfate => Adenylyl sulfate. ATP + Sulfate <=> Diphosphate + Adenylyl sulfate (R00529, EC 2.7.7.4). Catalysed by sulfate adenylyltransferase subunit 1: SGUI_2407, SGUI_2414; sulfate adenylyltransferase subunit 2: SGUI_2405, SGUI_2413; sulfate adenylyltransferase: SGUI_2400.
  Pyruvate + L-Aspartate 4-semialdehyde => (2S,4S)-4-Hydroxy-2,3,4,5-tetrahydrodipicolinate. L-Aspartate 4-semialdehyde + Pyruvate <=> (2S,4S)-4-Hydroxy-2,3,4,5-tetrahydrodipicolinate + H2O (R10147, EC 4.3.3.7). Catalysed by 4-hydroxy-tetrahydrodipicolinate synthase: SGUI_2377.
  (2S,4S)-4-Hydroxy-2,3,4,5-tetrahydrodipicolinate => 2,3,4,5-Tetrahydrodipicolinate. 2,3,4,5-Tetrahydrodipicolinate + NAD+ + H2O <=> (2S,4S)-4-Hydroxy-2,3,4,5-tetrahydrodipicolinate + NADH + H+ (R04198, EC 1.17.1.8). Catalysed by 4-hydroxy-tetrahydrodipicolinate reductase: SGUI_2378.
  (2S,4S)-4-Hydroxy-2,3,4,5-tetrahydrodipicolinate => 2,3,4,5-Tetrahydrodipicolinate. 2,3,4,5-Tetrahydrodipicolinate + NADP+ + H2O <=> (2S,4S)-4-Hydroxy-2,3,4,5-tetrahydrodipicolinate + NADPH + H+ (R04199, EC 1.17.1.8). Catalysed by 4-hydroxy-tetrahydrodipicolinate reductase: SGUI_2378.
  (S)-4-Hydroxymandelate => 4-Hydroxyphenylglyoxylate. (S)-4-Hydroxymandelate + Oxygen <=> 4-Hydroxyphenylglyoxylate + Hydrogen peroxide (R06633, EC 1.1.3.46). Catalysed by 4-hydroxymandelate oxidase: SGUI_0332.

Other genes on the map:
  SGUI_3154: Aspartate-semialdehyde dehydrogenase [K00133; EC 1.2.1.11]

Name of this pathway: Monobactam biosynthesis - Serinicoccus hydrothermalis
KEGG pathway serj00261
Class: Metabolism > Biosynthesis of other secondary metabolites

Monobactams are beta-lactam antibiotics containing a monocyclic beta-lactam nucleus, which is structurally different from penicillin and cephalosporin core structures with another fused ring. This diagram shows biosynthesis of nocardicin A, a naturally occurring monobactam, via the pentapeptide formed by condensation of L-4-hydroxyphenylglycine (L-pHPG), L-arginine and L-serine. Other naturally occurring monobactams are also shown but the biosynthetic pathway is not yet fully characterized. Sulfazecin and other 3-aminomonobactamic acid derivatives are derived from serine or threonine, and tabtoxinine-beta-lactam is a phytotoxin. Aztreonam, a synthetic monobactam originally isolated as SQ 26,180 from Chromobacterium violaceum, is the first clinically used monobactam.
